L-cysteine biosynthesis in Novosphingobium flavum

Class: Amino-acid biosynthesis. Proteins placed by automatic annotation (unreviewed entries).

Sub-pathway: L-cysteine from L-serine
Step 2 of 2: cysteine synthase (EC 2.5.1.47). Genes: cysK (H7F51_04250, A0A7X1FQL8)
  O-acetyl-L-serine + hydrogen sulfide = L-cysteine + acetate [RHEA:14829]
